# Pantothenate and CoA biosynthesis - Anaerotignum sp. MB30-C6
KEGG pathway anv00770
Organism: Anaerotignum sp. MB30-C6 (Prokaryotes > Bacteria > Clostridia > Anaerotignum)
Genes are placed on KEGG's reference pathway by orthology. The organism may not use every step.
Class: Metabolism > Metabolism of cofactors and vitamins

[Coenzyme A biosynthesis, pantothenate => CoA (module M00120, complete in this genome)]
Step 1: Pantothenate => D-4'-Phosphopantothenate. ATP + Pantothenate <=> ADP + D-4'-Phosphopantothenate (R03018, EC 2.7.1.33). Catalysed by type III pantothenate kinase: RBQ60_13620, RBQ60_13625.
Step 2: D-4'-Phosphopantothenate => (R)-4'-Phosphopantothenoyl-L-cysteine. CTP + D-4'-Phosphopantothenate + L-Cysteine <=> CMP + Diphosphate + (R)-4'-Phosphopantothenoyl-L-cysteine (R04231, EC 6.3.2.5). Catalysed by phosphopantothenoylcysteine decarboxylase / phosphopantothenate---cysteine ligase: coaBC (RBQ60_05875).
Step 3: (R)-4'-Phosphopantothenoyl-L-cysteine => Pantetheine 4'-phosphate. (R)-4'-Phosphopantothenoyl-L-cysteine <=> Pantetheine 4'-phosphate + CO2 (R03269, EC 4.1.1.36). Catalysed by phosphopantothenoylcysteine decarboxylase / phosphopantothenate---cysteine ligase: coaBC.
Step 4: Pantetheine 4'-phosphate <=> Dephospho-CoA. ATP + Pantetheine 4'-phosphate <=> Diphosphate + Dephospho-CoA (R03035, EC 2.7.7.3). Catalysed by pantetheine-phosphate adenylyltransferase: coaD (RBQ60_03130).
Step 5: Dephospho-CoA => CoA. ATP + Dephospho-CoA <=> ADP + CoA (R00130, EC 2.7.1.24). Catalysed by dephospho-CoA kinase: coaE (RBQ60_05325).

[Pyrimidine degradation, uracil => beta-alanine, thymine => 3-aminoisobutanoate (module M00046, complete in this genome)]
Step 1: Uracil <=> 5,6-Dihydrouracil. 5,6-Dihydrouracil + NAD+ <=> Uracil + NADH + H+ (R00977, EC 1.3.1.1). Catalysed by dihydropyrimidine dehydrogenase (NAD+) subunit PreT: RBQ60_06100; dihydropyrimidine dehydrogenase (NAD+) subunit PreA: preA (RBQ60_06105).
Step 2: 5,6-Dihydrouracil => 3-Ureidopropionate. 5,6-Dihydrouracil + H2O <=> 3-Ureidopropionate (R02269, EC 3.5.2.2). Catalysed by dihydropyrimidinase: hydA (RBQ60_06085).
Step 3: 3-Ureidopropionate => beta-Alanine. 3-Ureidopropionate + H2O <=> beta-Alanine + CO2 + Ammonia (R00905, EC 3.5.1.6). Catalysed by beta-ureidopropionase / N-carbamoyl-L-amino-acid hydrolase: RBQ60_06095, RBQ60_11630.
Step 4: New starting compound: Thymine => (R)-5,6-Dihydrothymine. (R)-5,6-Dihydrothymine + NAD+ <=> Thymine + NADH + H+ (R11026, EC 1.3.1.1). Catalysed by dihydropyrimidine dehydrogenase (NAD+) subunit PreT: RBQ60_06100; dihydropyrimidine dehydrogenase (NAD+) subunit PreA: preA.
Step 5: (R)-5,6-Dihydrothymine => (R)-3-Ureidoisobutyrate. (R)-5,6-Dihydrothymine + H2O <=> (R)-3-Ureidoisobutyrate (R03055, EC 3.5.2.2). Catalysed by dihydropyrimidinase: hydA.
Step 6: (R)-3-Ureidoisobutyrate => (R)-3-Amino-2-methylpropanoate. (R)-3-Ureidoisobutyrate + H2O <=> (R)-3-Amino-2-methylpropanoate + CO2 + Ammonia (R04666, EC 3.5.1.6). Catalysed by beta-ureidopropionase / N-carbamoyl-L-amino-acid hydrolase: RBQ60_06095, RBQ60_11630.

[Pantothenate biosynthesis, valine/L-aspartate => pantothenate (module M00119, partly present)]
Step 1: L-Valine <=> 3-Methyl-2-oxobutanoic acid. Reaction R01214. No gene is listed for this step.
Step 2: 3-Methyl-2-oxobutanoic acid => 2-Dehydropantoate. 5,10-Methylenetetrahydrofolate + 3-Methyl-2-oxobutanoic acid + H2O <=> Tetrahydrofolate + 2-Dehydropantoate (R01226, EC 2.1.2.11). Catalysed by 3-methyl-2-oxobutanoate hydroxymethyltransferase: panB (RBQ60_05245), panB (RBQ60_05465).
Step 3: 2-Dehydropantoate <=> (R)-Pantoate. (R)-Pantoate + NADP+ <=> 2-Dehydropantoate + NADPH + H+ (R02472, EC 1.1.1.169). Catalysed by 2-dehydropantoate 2-reductase: RBQ60_05250, RBQ60_02685.
Step 4: New starting compound: L-Aspartate => beta-Alanine. Reaction R00489. No gene is listed for this step.
Step 5: (R)-Pantoate + beta-Alanine => Pantothenate. ATP + (R)-Pantoate + beta-Alanine <=> AMP + Diphosphate + Pantothenate (R02473, EC 6.3.2.1). Catalysed by pantoate--beta-alanine ligase: panC (RBQ60_05470).

[Further reactions]
- Pantetheine 4'-phosphate <=> Dephospho-CoA. Dephospho-CoA + H2O <=> Pantetheine 4'-phosphate + AMP (R03036, EC 3.6.1.9). Catalysed by nucleoside triphosphate diphosphatase: mazG (RBQ60_14745).
- CoA + Apo-[acyl-carrier protein] => Acyl-carrier protein + Adenosine 3',5'-bisphosphate. CoA + Apo-[acyl-carrier protein] <=> Adenosine 3',5'-bisphosphate + Acyl-carrier protein (R01625, EC 2.7.8.-). Catalysed by 4'-phosphopantetheinyl transferase: RBQ60_08330.
- Pyruvate => (S)-2-Acetolactate. (S)-2-Acetolactate + CO2 <=> 2 Pyruvate (R00226, EC 2.2.1.6). Catalysed by acetolactate synthase I/II/III large subunit: ilvB (RBQ60_03815); acetolactate synthase I/III small subunit: ilvN (RBQ60_03810).
- (S)-2-Acetolactate => (R)-2,3-Dihydroxy-3-methylbutanoate. (R)-2,3-Dihydroxy-3-methylbutanoate + NADP+ <=> (S)-2-Acetolactate + NADPH + H+ (R04439, EC 1.1.1.86). Catalysed by ketol-acid reductoisomerase: ilvC (RBQ60_03805).
- (R)-2,3-Dihydroxy-3-methylbutanoate => 3-Methyl-2-oxobutanoic acid. (R)-2,3-Dihydroxy-3-methylbutanoate <=> 3-Methyl-2-oxobutanoic acid + H2O (R04441, EC 4.2.1.9). Catalysed by dihydroxy-acid dehydratase: ilvD (RBQ60_05560).
- Pantetheine => Pantetheine 4'-phosphate. ATP + Pantetheine <=> ADP + Pantetheine 4'-phosphate (R02971, EC 2.7.1.33). Catalysed by type III pantothenate kinase: RBQ60_13620, RBQ60_13625.
- N-((R)-Pantothenoyl)-L-cysteine => (R)-4'-Phosphopantothenoyl-L-cysteine. ATP + N-((R)-Pantothenoyl)-L-cysteine <=> ADP + (R)-4'-Phosphopantothenoyl-L-cysteine (R04391, EC 2.7.1.33). Catalysed by type III pantothenate kinase: RBQ60_13620, RBQ60_13625.

[Modules complete in this genome]
- Pyrimidine degradation, uracil => beta-alanine, thymine => 3-aminoisobutanoate (M00046)
- Coenzyme A biosynthesis, pantothenate => CoA (M00120)
